RNA polymerase in Aurantiacibacter gangjinensis JCM 15420

Genome GCF_001886695.1 (Alphaproteobacteria); 7 of 16 orthologous groups present.

- RpoA, DNA-directed RNA polymerase, alpha subunit/40 kD subunit (COG0202): BMF35_RS07590 (WP_047005431.1, 351 aa)
- RpoB, DNA-directed RNA polymerase, beta subunit/140 kD subunit (COG0085): BMF35_RS04650 (WP_047007109.1, 1391 aa)
- RpoC, DNA-directed RNA polymerase, beta' subunit/160 kD subunit (COG0086): BMF35_RS04655 (WP_047007110.1, 1465 aa)
- RpoD, DNA-directed RNA polymerase, sigma subunit (sigma70/sigma32) (COG0568): BMF35_RS01510 (WP_071961151.1, 300 aa), BMF35_RS09195 (WP_047005679.1, 671 aa)
- RpoE, DNA-directed RNA polymerase specialized sigma subunit, sigma24 family (COG1595): BMF35_RS01490 (WP_156172092.1, 192 aa), BMF35_RS07855 (WP_047005473.1, 182 aa), BMF35_RS08580 (WP_052765878.1, 175 aa), BMF35_RS12605 (WP_047007785.1, 211 aa), BMF35_RS12710 (WP_047007771.1, 264 aa)
- RpoN, DNA-directed RNA polymerase specialized sigma subunit, sigma54 homolog (COG1508): BMF35_RS04370 (WP_047007063.1, 483 aa)
- RpoZ, DNA-directed RNA polymerase, subunit K/omega (COG1758): BMF35_RS13150 (WP_047007878.1, 114 aa)
Not found in this genome: RpoE (COG3343), RpoEps (COG5503), RpoF (COG1460), FliA (COG1191), RPB5 (COG2012), RPB7 (COG1095), RPB9 (COG1594), RPB11 (COG1761), RPC10 (COG1996)
